Glycerophospholipid metabolism in Mycolicibacterium austroafricanum

Class: Membrane lipid metabolism. Proteins placed by automatic annotation (unreviewed entries).

Member: glycerol-3-phosphate dehydrogenase [NAD(P)(+)] (EC 1.1.1.94); glycerol-3-phosphate dehydrogenase (NAD(+)) (EC 1.1.1.8). Genes: gpsA2 (AELLOGFF_00868, A0A5S9Q292), gpsA (AELLOGFF_05938, A0A5S9R5R1)
  sn-glycerol 3-phosphate + NAD(+) = dihydroxyacetone phosphate + NADH + H(+) [RHEA:11092]
  sn-glycerol 3-phosphate + NADP(+) = dihydroxyacetone phosphate + NADPH + H(+) [RHEA:11096]
